A KEGG organism pathway
Organism: Solea senegalensis (Senegalese sole) (Eukaryotes > Animals > Fishes > other Teleostei)
Projected from a reference pathway through KEGG orthologs, so not all of it need apply to this organism.

Reaction sequence 1:
1) Dolichyl phosphate D-mannose + [Protein]-L-serine => (Man)1 (Ser/Thr)1. Dolichyl phosphate D-mannose + [Protein]-L-serine <=> Dolichyl phosphate + G13027 (R07620, EC 2.4.1.109). Catalysed by dolichyl-phosphate-mannose-protein mannosyltransferase: pomt1 (122769703), pomt2 (122783046).
2) (Man)1 (Ser/Thr)1 => (GlcNAc)1 (Man)1 (Ser/Thr)1. UDP-N-acetyl-D-glucosamine + G13027 <=> UDP + G13087 (R11407, EC 2.4.1.312). Catalysed by protein O-mannose beta-1,4-N-acetylglucosaminyltransferase: 122767628, pomgnt2 (122775255).
3) (GlcNAc)1 (Man)1 (Ser/Thr)1 => O-mannose core M3. G13087 + UDP-N-acetyl-D-galactosamine <=> O-mannose core M3 + UDP (R12292, EC 2.4.1.313). Catalysed by beta-1,3-N-acetylgalactosaminyltransferase 2: b3galnt2 (122782189).
4) O-mannose core M3 => Phospho-core M3. O-mannose core M3 + ATP <=> Phospho-core M3 + ADP (R12293, EC 2.7.1.183). Catalysed by glycoprotein-mannosyl O6-kinase: pomk (122761047).
5) New starting compound: CTP + D-Ribitol 5-phosphate => CDP-ribitol. CTP + D-Ribitol 5-phosphate <=> Diphosphate + CDP-ribitol (R02921, EC 2.7.7.40). Catalysed by D-ribitol-5-phosphate cytidylyltransferase: crppa (122762809).
6) CDP-ribitol + Phospho-core M3 => (GalNAc)1 (GlcNAc)1 (Man)1 (Rib-ol)1 (P)2 (Ser/Thr)1. Phospho-core M3 + CDP-ribitol <=> G13093 + CMP (R12294, EC 2.7.8.-). Catalysed by fukutin: fktn (122758517).
7) (GalNAc)1 (GlcNAc)1 (Man)1 (Rib-ol)1 (P)2 (Ser/Thr)1 => (GalNAc)1 (GlcNAc)1 (Man)1 (Rib-ol)2 (P)3 (Ser/Thr)1. G13093 + CDP-ribitol <=> G13094 + CMP (R12295, EC 2.7.8.-). Catalysed by fukutin-related protein: fkrp (122773525).
8) (GalNAc)1 (GlcNAc)1 (Man)1 (Rib-ol)2 (P)3 (Ser/Thr)1 => (GalNAc)1 (GlcNAc)1 (Man)1 (Rib-ol)2 (Xyl)1 (P)3 (Ser/Thr)1. UDP-D-xylose + G13094 <=> UDP + G13095 (R12244, EC 2.4.2.61). Catalysed by alpha-dystroglycan beta1,4-xylosyltransferase: rxylt1 (122775364).
9) (GalNAc)1 (GlcNAc)1 (Man)1 (Rib-ol)2 (Xyl)1 (P)3 (Ser/Thr)1 => (GalNAc)1 (GlcA)1 (GlcNAc)1 (Man)1 (Rib-ol)2 (Xyl)1 (P)3 (Ser/Thr)1. G13095 + UDP-D-glucuronate <=> G13096 + UDP (R12296, EC 2.4.1.-). Catalysed by beta-1,4-glucuronyltransferase 1: b4gat1 (122766475).
10) (GalNAc)1 (GlcA)1 (GlcNAc)1 (Man)1 (Rib-ol)2 (Xyl)1 (P)3 (Ser/Thr)1 => (GalNAc)1 (GlcA)1 (GlcNAc)1 (Man)1 (Rib-ol)2 (Xyl)2 (P)3 (Ser/Thr)1. G13096 + UDP-D-xylose <=> G13097 + UDP (R12297, EC 2.4.2.-). Catalysed by glycosyltransferase-like protein LARGE: large1 (122767311), large2 (122772394).
11) (GalNAc)1 (GlcA)1 (GlcNAc)1 (Man)1 (Rib-ol)2 (Xyl)2 (P)3 (Ser/Thr)1 => (GalNAc)1 (GlcA)2 (GlcNAc)1 (Man)1 (Rib-ol)2 (Xyl)2 (P)3 (Ser/Thr)1. G13097 + UDP-D-glucuronate <=> G13098 + UDP (R12298, EC 2.4.1.-). Catalysed by glycosyltransferase-like protein LARGE: large1, large2.

Further reactions:
  (Man)1 (Ser/Thr)1 => (GlcNAc)1 (Man)1 (Ser/Thr)1. UDP-N-acetyl-D-glucosamine + G13027 <=> UDP + G13026 (R07619, EC 2.4.1.-). Catalysed by beta-1,2-N-acetylglucosaminyltransferase: pomgnt1 (122781187).
  (GlcNAc)1 (Man)1 (Ser/Thr)1 => (GlcNAc)2 (Man)1 (Ser/Thr)1. UDP-N-acetyl-D-glucosamine + G13026 <=> UDP + G13028 (R07621, EC 2.4.1.-). Catalysed by mannosyl alpha-1,6-glycoprotein beta-1,6-N-acetyl-glucosaminyltransferase, isozyme B: 122771420, mgat5b (122784705).

Other genes on the map:
  122769239: galactosylgalactosylxylosylprotein 3-beta-glucuronosyltransferase 1-like [K00735; EC 2.4.1.135]
  122773430: galactosylgalactosylxylosylprotein 3-beta-glucuronosyltransferase 1-like isoform X1 [K00735; EC 2.4.1.135]
  b3gat1b (122779914): galactosylgalactosylxylosylprotein 3-beta-glucuronosyltransferase 1 [K00735; EC 2.4.1.135]
  st3gal3b (122768376): ST3 beta-galactoside alpha-2,3-sialyltransferase 3b isoform X1 [K00781; EC 2.4.3.6]
  122780291: CMP-N-acetylneuraminate-beta-1,4-galactoside alpha-2,3-sialyltransferase-like [K00781; EC 2.4.3.6]
  fut9a (122783199): 4-galactosyl-N-acetylglucosaminide 3-alpha-L-fucosyltransferase 9 [K03663; EC 2.4.1.152]
  122786685: 4-galactosyl-N-acetylglucosaminide 3-alpha-L-fucosyltransferase 9-like [K03663; EC 2.4.1.152]
  122786687: 4-galactosyl-N-acetylglucosaminide 3-alpha-L-fucosyltransferase 9-like [K03663; EC 2.4.1.152]
  122786690: 4-galactosyl-N-acetylglucosaminide 3-alpha-L-fucosyltransferase 9-like [K03663; EC 2.4.1.152]
  122786812: 4-galactosyl-N-acetylglucosaminide 3-alpha-L-fucosyltransferase 9-like [K03663; EC 2.4.1.152]
  122773119: alpha-(1,3)-fucosyltransferase 4-like [K07632; EC 2.4.1.-]
  122774288: beta-1,4-galactosyltransferase 1-like [K07966; EC 2.4.1.22, 2.4.1.90, 2.4.1.38, 2.4.1.-]
  b4galt1l (122778195): beta-1,4-galactosyltransferase 1 [K07966; EC 2.4.1.22, 2.4.1.90, 2.4.1.38, 2.4.1.-]
  b4galt2 (122759998): beta-1,4-galactosyltransferase 2 [K07967; EC 2.4.1.22, 2.4.1.90, 2.4.1.38, 2.4.1.-]
  122762450: beta-1,4-galactosyltransferase 3-like [K07968; EC 2.4.1.90, 2.4.1.38, 2.4.1.-]
  122774357: beta-1,4-galactosyltransferase 3-like [K07968; EC 2.4.1.90, 2.4.1.38, 2.4.1.-]
  b4galt3 (122777587): beta-1,4-galactosyltransferase 3 [K07968; EC 2.4.1.90, 2.4.1.38, 2.4.1.-]
  chst10 (122765592): carbohydrate sulfotransferase 10 [K09674; EC 2.8.2.-]
  b3gat2 (122782218): galactosylgalactosylxylosylprotein 3-beta-glucuronosyltransferase 2 [K10157; EC 2.4.1.135]

Name of this pathway: Mannose type O-glycan biosynthesis - Solea senegalensis (Senegalese sole)
KEGG pathway ssen00515
Class: Metabolism > Glycan biosynthesis and metabolism

Modules complete in this genome:
  O-glycan biosynthesis, mannose type (core M3) (M00872)
